Lysine degradation - Caenorhabditis briggsae (nematode)
KEGG pathway cbr00310
Organism: Caenorhabditis briggsae (nematode) (Eukaryotes > Animals > other Ecdysozoa > Nematodes)
Projected from a reference pathway through KEGG orthologs, so not all of it need apply to this organism.
Class: Metabolism > Amino acid metabolism

Lysine degradation, lysine => saccharopine => acetoacetyl-CoA (module M00032, partly present):
Step 1: L-Lysine => N6-(L-1,3-Dicarboxypropyl)-L-lysine. N6-(L-1,3-Dicarboxypropyl)-L-lysine + NADP+ + H2O <=> L-Lysine + 2-Oxoglutarate + NADPH + H+ (R00716, EC 1.5.1.8). Catalysed by alpha-aminoadipic semialdehyde synthase: CBG_13546.
Step 2: N6-(L-1,3-Dicarboxypropyl)-L-lysine <=> L-2-Aminoadipate 6-semialdehyde. N6-(L-1,3-Dicarboxypropyl)-L-lysine + NAD+ + H2O <=> L-Glutamate + L-2-Aminoadipate 6-semialdehyde + NADH + H+ (R02313, EC 1.5.1.9). Catalysed by alpha-aminoadipic semialdehyde synthase: CBG_13546.
Step 3: L-2-Aminoadipate 6-semialdehyde => L-2-Aminoadipate. L-2-Aminoadipate 6-semialdehyde + NAD+ + H2O <=> L-2-Aminoadipate + NADH + H+ (R03102, EC 1.2.1.31). Catalysed by aldehyde dehydrogenase family 7 member A1: Cbr-alh-9 (CBG_09070). Alternatively: L-2-Aminoadipate 6-semialdehyde + NADP+ + H2O <=> L-2-Aminoadipate + NADPH + H+ (R03103, EC 1.2.1.31). Catalysed by aldehyde dehydrogenase family 7 member A1: Cbr-alh-9.
Step 4: L-2-Aminoadipate <=> 2-Oxoadipate. Reaction R01939. No gene is listed for this step.
Step 5: 2-Oxoadipate + Enzyme N6-(lipoyl)lysine => [Dihydrolipoyllysine-residue succinyltransferase] S-glutaryldihydrolipoyllysine. 2-Oxoadipate + Enzyme N6-(lipoyl)lysine <=> [Dihydrolipoyllysine-residue succinyltransferase] S-glutaryldihydrolipoyllysine + CO2 (R01940, EC 1.2.4.-). Catalysed by 2-oxoadipate dehydrogenase E1 component: CBG_23406. Alternatively: 2-Oxoadipate + Thiamin diphosphate <=> 4-Carboxy-1-hydroxybutyryl-ThPP + CO2 (R13166, EC 1.2.4.-). Catalysed by 2-oxoadipate dehydrogenase E1 component: CBG_23406. Then: 4-Carboxy-1-hydroxybutyryl-ThPP + Enzyme N6-(lipoyl)lysine <=> [Dihydrolipoyllysine-residue succinyltransferase] S-glutaryldihydrolipoyllysine + Thiamin diphosphate (R13167, EC 1.2.4.-). Catalysed by 2-oxoadipate dehydrogenase E1 component: CBG_23406.
Step 6: [Dihydrolipoyllysine-residue succinyltransferase] S-glutaryldihydrolipoyllysine => Glutaryl-CoA. Glutaryl-CoA + Enzyme N6-(dihydrolipoyl)lysine <=> CoA + [Dihydrolipoyllysine-residue succinyltransferase] S-glutaryldihydrolipoyllysine (R02571, EC 2.3.1.61). Catalysed by 2-oxoglutarate dehydrogenase E2 component (dihydrolipoamide succinyltransferase): Cbr-dlst-1 (CBG_19001).
Alternative to steps 5-6: 2-Oxoadipate => Glutaryl-CoA. 2-Oxoadipate + CoA + NAD+ <=> Glutaryl-CoA + CO2 + NADH + H+ (R01933, EC 1.2.1.-). Catalysed by dihydrolipoyl dehydrogenase: Cbr-dld-1 (CBG_21577); 2-oxoglutarate dehydrogenase E2 component (dihydrolipoamide succinyltransferase): Cbr-dlst-1; 2-oxoadipate dehydrogenase E1 component: CBG_23406.
Step 7: New starting compound: Enzyme N6-(dihydrolipoyl)lysine => Enzyme N6-(lipoyl)lysine. Enzyme N6-(dihydrolipoyl)lysine + NAD+ <=> Enzyme N6-(lipoyl)lysine + NADH + H+ (R07618, EC 1.8.1.4). Catalysed by dihydrolipoyl dehydrogenase: Cbr-dld-1.
Step 8: From the product of step 6: Glutaryl-CoA => Crotonoyl-CoA. Glutaryl-CoA + Electron-transferring flavoprotein <=> Crotonoyl-CoA + Reduced electron-transferring flavoprotein + CO2 (R02488, EC 1.3.8.6). Catalysed by glutaryl-CoA dehydrogenase: CBG_02861.
Step 9: Crotonoyl-CoA => (S)-3-Hydroxybutanoyl-CoA. (S)-3-Hydroxybutanoyl-CoA <=> Crotonoyl-CoA + H2O (R03026, EC 4.2.1.17). Catalysed by enoyl-CoA hydratase: Cbr-ech-7 (CBG_08743), CBG_09979, Cbr-ech-6 (CBG_10003); enoyl-CoA hydratase / long-chain 3-hydroxyacyl-CoA dehydrogenase: CBG_12562.
Step 10: (S)-3-Hydroxybutanoyl-CoA <=> Acetoacetyl-CoA. (S)-3-Hydroxybutanoyl-CoA + NAD+ <=> Acetoacetyl-CoA + NADH + H+ (R01975, EC 1.1.1.35). Catalysed by 3-hydroxyacyl-CoA dehydrogenase: Cbr-ech-8 (CBG_03387), Cbr-ech-9 (CBG_03388), Cbr-hacd-1 (CBG_06566), CBG_10094, CBG_16139.

Further reactions:
Acetoacetyl-CoA => Acetyl-CoA. 2 Acetyl-CoA <=> CoA + Acetoacetyl-CoA (R00238, EC 2.3.1.9). Catalysed by acetyl-CoA C-acetyltransferase: CBG_24740, Cbr-kat-1 (CBG_24741).
L-Pipecolate => (S)-2,3,4,5-Tetrahydropyridine-2-carboxylate. L-Pipecolate + Oxygen <=> (S)-2,3,4,5-Tetrahydropyridine-2-carboxylate + Hydrogen peroxide (R02204, EC 1.5.3.7). Catalysed by sarcosine oxidase / L-pipecolate oxidase: CBG_05075.
Protein lysine => Procollagen 5-hydroxy-L-lysine. Protein lysine + 2-Oxoglutarate + Oxygen <=> Procollagen 5-hydroxy-L-lysine + Succinate + CO2 (R03376, EC 1.14.11.4). Catalysed by procollagen-lysine,2-oxoglutarate 5-dioxygenase, invertebrate: Cbr-let-268 (CBG_13377).
Procollagen 5-hydroxy-L-lysine => 5-(D-Galactosyloxy)-L-lysine-procollagen. UDP-alpha-D-galactose + Procollagen 5-hydroxy-L-lysine <=> UDP + 5-(D-Galactosyloxy)-L-lysine-procollagen (R03380, EC 2.4.1.50). Catalysed by collagen beta-1,O-galactosyltransferase: CBG_18383.
Protein lysine => Protein N6-methyl-L-lysine. Protein lysine + S-Adenosyl-L-methionine <=> Protein N6-methyl-L-lysine + S-Adenosyl-L-homocysteine (R03875, EC 2.1.1.354, 2.1.1.356, 2.1.1.357, 2.1.1.360, 2.1.1.361). Catalysed by [histone H3]-lysine4 N-trimethyltransferase MLL3: Cbr-set-16 (CBG_18244); [histone H3]-lysine4 N-trimethyltransferase SETD1: CBG_18192; [histone H3]-lysine36 N-dimethyltransferase NSD2: Cbr-mes-4 (CBG_06706); [histone H3]-lysine79 N-trimethyltransferase: CBG_03979, CBG_03980, CBG_26504; [histone H4]-lysine20 N-methyltransferase SETD8: CBG_16281, CBG_16282, Cbr-set-1 (CBG_19678); [histone H3]-lysine27 N-trimethyltransferase EZH2: CBG_00165, CBG_02150, CBG_05455, Cbr-mes-2 (CBG_11099); [histone H3]-lysine36 N-dimethyltransferase SETMAR: Cbr-set-23 (CBG_13569), CBG_27765.
Protein N6-methyl-L-lysine => Protein N6,N6-dimethyl-L-lysine. S-Adenosyl-L-methionine + Protein N6-methyl-L-lysine <=> S-Adenosyl-L-homocysteine + Protein N6,N6-dimethyl-L-lysine (R04866, EC 2.1.1.354, 2.1.1.356, 2.1.1.357, 2.1.1.360, 2.1.1.362). Catalysed by [histone H3]-lysine4 N-trimethyltransferase MLL3: Cbr-set-16; [histone H3]-lysine4 N-trimethyltransferase SETD1: CBG_18192; [histone H3]-lysine36 N-dimethyltransferase NSD2: Cbr-mes-4; [histone H3]-lysine79 N-trimethyltransferase: CBG_03979, CBG_03980, CBG_26504; [histone H4]-N-methyl-L-lysine20 N-methyltransferase: Cbr-set-4 (CBG_02629); [histone H3]-lysine27 N-trimethyltransferase EZH2: CBG_00165, CBG_02150, CBG_05455, Cbr-mes-2; [histone H3]-lysine36 N-dimethyltransferase SETMAR: Cbr-set-23, CBG_27765.
Protein N6,N6-dimethyl-L-lysine => Protein N6,N6,N6-trimethyl-L-lysine. S-Adenosyl-L-methionine + Protein N6,N6-dimethyl-L-lysine <=> S-Adenosyl-L-homocysteine + Protein N6,N6,N6-trimethyl-L-lysine (R04867, EC 2.1.1.354, 2.1.1.356, 2.1.1.360, 2.1.1.366). Catalysed by [histone H3]-lysine4 N-trimethyltransferase MLL3: Cbr-set-16; [histone H3]-N6,N6-dimethyl-lysine9 N-methyltransferase: Cbr-met-2 (CBG_18157); [histone H3]-lysine4 N-trimethyltransferase SETD1: CBG_18192; [histone H3]-lysine36 N-dimethyltransferase NSD2: Cbr-mes-4; [histone H3]-lysine79 N-trimethyltransferase: CBG_03979, CBG_03980, CBG_26504; [histone H3]-lysine27 N-trimethyltransferase EZH2: CBG_00165, CBG_02150, CBG_05455, Cbr-mes-2.
4-Trimethylammoniobutanal => 4-Trimethylammoniobutanoate. 4-Trimethylammoniobutanal + NAD+ + H2O <=> 4-Trimethylammoniobutanoate + NADH + H+ (R03283, EC 1.2.1.3, 1.2.1.47). Catalysed by aldehyde dehydrogenase (NAD+): Cbr-alh-4 (CBG_18932), Cbr-alh-1 (CBG_23008); aldehyde dehydrogenase family 9 member A1: Cbr-alh-12 (CBG_09190), Cbr-alh-11 (CBG_15207); aldehyde dehydrogenase family 7 member A1: Cbr-alh-9.
4-Trimethylammoniobutanoate => Carnitine. 4-Trimethylammoniobutanoate + 2-Oxoglutarate + Oxygen <=> Carnitine + Succinate + CO2 (R02397, EC 1.14.11.1). Catalysed by gamma-butyrobetaine dioxygenase: Cbr-gbh-2 (CBG_00615), Cbr-gbh-1 (CBG_03032).
